Peptidoglycan biosynthesis in Actinocatenispora comari

Class: Cell wall biogenesis. Proteins placed by automatic annotation (unreviewed entries).

Member: D-alanine--D-alanine ligase (EC 6.3.2.4). Genes: ddlA_1 (NUM_51190, A0A8J4AFU5), ddlA_2 (NUM_65100, A0A8J4AGP8), ddl (NUM_46630, A0A8J4EQ46)
  2 D-alanine + ATP = D-alanyl-D-alanine + ADP + phosphate + H(+) [RHEA:11224]
Member: UDP-N-acetylmuramate dehydrogenase (EC 1.3.1.98). Genes: murB (NUM_46290, A0A8J4AH05)
  UDP-N-acetyl-alpha-D-muramate + NADP(+) = UDP-N-acetyl-3-O-(1-carboxyvinyl)-alpha-D-glucosamine + NADPH + H(+) [RHEA:12248]
Member: glutamate racemase (EC 5.1.1.3). Genes: murI (NUM_29720, A0A8J4AB87)
  L-glutamate = D-glutamate [RHEA:12813]
Member: UDP-N-acetylmuramoyl-L-alanine--D-glutamate ligase (EC 6.3.2.9). Genes: murD (NUM_20840, A0A8J4EK88)
  UDP-N-acetyl-alpha-D-muramoyl-L-alanine + D-glutamate + ATP = UDP-N-acetyl-alpha-D-muramoyl-L-alanyl-D-glutamate + ADP + phosphate + H(+) [RHEA:16429]
Member: UDP-N-acetylglucosamine 1-carboxyvinyltransferase (EC 2.5.1.7). Genes: murA_1 (NUM_15460, A0A8J4AAW3), murA_2 (NUM_41090, A0A8J4EM52)
  phosphoenolpyruvate + UDP-N-acetyl-alpha-D-glucosamine = UDP-N-acetyl-3-O-(1-carboxyvinyl)-alpha-D-glucosamine + phosphate [RHEA:18681]
Member: UDP-N-acetylmuramate--L-alanine ligase (EC 6.3.2.8). Genes: murC (NUM_20870, A0A8J4A9M8)
  UDP-N-acetyl-alpha-D-muramate + L-alanine + ATP = UDP-N-acetyl-alpha-D-muramoyl-L-alanine + ADP + phosphate + H(+) [RHEA:23372]
Member: UDP-N-acetylmuramoyl-L-alanyl-D-glutamate--2,6-diaminopimelate ligase (EC 6.3.2.13). Genes: murE (NUM_20810, A0A8J4EJ69)
  UDP-N-acetyl-alpha-D-muramoyl-L-alanyl-D-glutamate + meso-2,6-diaminopimelate + ATP = UDP-N-acetyl-alpha-D-muramoyl-L-alanyl-gamma-D-glutamyl-meso-2,6-diaminopimelate + ADP + phosphate + H(+) [RHEA:23676]
Member: UDP-N-acetylmuramoyl-tripeptide--D-alanyl-D-alanine ligase (EC 6.3.2.10). Genes: murF (NUM_20820, A0A8J4EKF6)
  D-alanyl-D-alanine + UDP-N-acetyl-alpha-D-muramoyl-L-alanyl-gamma-D-glutamyl-meso-2,6-diaminopimelate + ATP = UDP-N-acetyl-alpha-D-muramoyl-L-alanyl-gamma-D-glutamyl-meso-2,6-diaminopimeloyl-D-alanyl-D-alanine + ADP + phosphate + H(+) [RHEA:28374]
Member: phospho-N-acetylmuramoyl-pentapeptide-transferase (EC 2.7.8.13). Genes: mraY (NUM_20830, A0A8J4EMM6)
  UDP-N-acetyl-alpha-D-muramoyl-L-alanyl-gamma-D-glutamyl-meso-2,6-diaminopimeloyl-D-alanyl-D-alanine + di-trans,octa-cis-undecaprenyl phosphate = di-trans,octa-cis-undecaprenyl diphospho-N-acetyl-alpha-D-muramoyl-L-alanyl-D-glutamyl-meso-2,6-diaminopimeloyl-D-alanyl-D-alanine + UMP [RHEA:28386]
Member: undecaprenyldiphospho-muramoylpentapeptide beta-N-acetylglucosaminyltransferase (EC 2.4.1.227). Genes: murG_1 (NUM_20860, A0A8J4ABU5), murG_2 (NUM_46650, A0A8J4AD84), murG_3 (NUM_72780, A0A8J4AIV2)
  di-trans,octa-cis-undecaprenyl diphospho-N-acetyl-alpha-D-muramoyl-L-alanyl-D-glutamyl-meso-2,6-diaminopimeloyl-D-alanyl-D-alanine + UDP-N-acetyl-alpha-D-glucosamine = di-trans,octa-cis-undecaprenyl diphospho-[N-acetyl-alpha-D-glucosaminyl-(1->4)]-N-acetyl-alpha-D-muramoyl-L-alanyl-D-glutamyl-meso-2,6-diaminopimeloyl-D-alanyl-D-alanine + UDP + H(+) [RHEA:31227]
Member: lipid II isoglutaminyl synthase (glutamine-hydrolyzing) (EC 6.3.5.13); glutaminase (EC 3.5.1.2). Genes: gatD (NUM_10200, A0A8J4A663)
  beta-D-GlcNAc-(1->4)-Mur2Ac(oyl-L-Ala-gamma-D-Glu-L-Lys-D-Ala-D-Ala)-di-trans,octa-cis-undecaprenyl diphosphate + L-glutamine + ATP + H2O = beta-D-GlcNAc-(1->4)-Mur2Ac(oyl-L-Ala-D-isoglutaminyl-L-Lys-D-Ala-D-Ala)-di-trans,octa-cis-undecaprenyl diphosphate + L-glutamate + ADP + phosphate + H(+) [RHEA:57928]
  L-glutamine + H2O = L-glutamate + NH4(+) [RHEA:15889]
Member: lipid II isoglutaminyl synthase (glutamine-hydrolyzing) (EC 6.3.5.13). Genes: murT (NUM_10190, A0A8J4EJ85)
  beta-D-GlcNAc-(1->4)-Mur2Ac(oyl-L-Ala-gamma-D-Glu-L-Lys-D-Ala-D-Ala)-di-trans,octa-cis-undecaprenyl diphosphate + L-glutamine + ATP + H2O = beta-D-GlcNAc-(1->4)-Mur2Ac(oyl-L-Ala-D-isoglutaminyl-L-Lys-D-Ala-D-Ala)-di-trans,octa-cis-undecaprenyl diphosphate + L-glutamate + ADP + phosphate + H(+) [RHEA:57928]
  beta-D-GlcNAc-(1->4)-Mur2Ac(oyl-L-Ala-gamma-D-Glu-L-Lys-D-Ala-D-Ala)-di-trans,octa-cis-undecaprenyl diphosphate + ATP = beta-D-GlcNAc-(1->4)-Mur2Ac(oyl-L-Ala-gamma-D-O-P-Glu-L-Lys-D-Ala-D-Ala)-di-trans,octa-cis-undecaprenyl diphosphate + ADP [RHEA:59488]
  beta-D-GlcNAc-(1->4)-Mur2Ac(oyl-L-Ala-gamma-D-O-P-Glu-L-Lys-D-Ala-D-Ala)-di-trans,octa-cis-undecaprenyl diphosphate + NH4(+) = beta-D-GlcNAc-(1->4)-Mur2Ac(oyl-L-Ala-D-isoglutaminyl-L-Lys-D-Ala-D-Ala)-di-trans,octa-cis-undecaprenyl diphosphate + phosphate + H(+) [RHEA:57932]
Other members. Genes: NUM_38930 (A0A8J4ADN3), NUM_27260 (A0A8J4EJT0), NUM_35540 (A0A8J4ELL7), NUM_00390 (A0A8J4EMN3), NUM_70640 (A0A8J4EPW8)
